Lipopolysaccharide biosynthesis in Lawsonia intracellularis PHE/MN1-00

Class: Bacterial outer membrane biogenesis. Proteins placed by automatic annotation (unreviewed entries).

Member: 3-deoxy-8-phosphooctulonate synthase (EC 2.5.1.55). Genes: kdsA (LI0452, Q1MR70)
  D-arabinose 5-phosphate + phosphoenolpyruvate + H2O = 3-deoxy-alpha-D-manno-2-octulosonate-8-phosphate + phosphate [RHEA:14053]
